Malonyl-CoA biosynthesis in Varroa destructor

Class: Lipid metabolism. Proteins placed by automatic annotation (unreviewed entries).

Sub-pathway: malonyl-CoA from acetyl-CoA
Step 1 of 1: biotin carboxylase (EC 6.3.4.14); acetyl-CoA carboxylase (EC 6.4.1.2). Genes: LOC111250332 (A0A7M7K3K6)
  N(6)-biotinyl-L-lysyl-[protein] + hydrogencarbonate + ATP = N(6)-carboxybiotinyl-L-lysyl-[protein] + ADP + phosphate + H(+) [RHEA:13501]
  hydrogencarbonate + acetyl-CoA + ATP = malonyl-CoA + ADP + phosphate + H(+) [RHEA:11308]
